EMBL GEMs Mycobacterium fortuitum CT6: Membrane Metabolism
Organism: Mycobacterium fortuitum CT6
12 reactions and 2 genes.
The model file names no subsystems; reactions are grouped by the subsystem or pathway that their identifiers have in BiGG, VMH, KEGG or MetaCyc, so a group may be only a fragment of its pathway.

reaction | equation | compartment | EC | gene rule | PMID
FASm220 | 3 H+ + (S)-Methylmalonyl-CoA + 2 NADPH + Arachidic acid → CO2 + CoA + H2O + 2 NADP+ + Methyl behenic acid | cytosol | - | WP_054603956.1 | -
FASm240 | 3 H+ + (S)-Methylmalonyl-CoA + 2 NADPH + Methyl behenic acid → CO2 + CoA + H2O + 2 NADP+ + Dimethyl lignoceric acid | cytosol | - | WP_054603956.1 | -
FASm260 | 3 H+ + (S)-Methylmalonyl-CoA + 2 NADPH + Dimethyl lignoceric acid → CO2 + CoA + H2O + 2 NADP+ + Tri-methyl hexacosanoate | cytosol | - | WP_054603956.1 | -
FASm280 | 3 H+ + (S)-Methylmalonyl-CoA + 2 NADPH + Tri-methyl hexacosanoate → CO2 + CoA + H2O + 2 NADP+ + Tetra-methyl octacosanoate | cytosol | - | WP_054603956.1 | -
PDIMAS | 2 H+ + 2 Tetra-methyl octacosanoate + Phthiocerol A → 2 H2O + Phthiocerol dimycocerosate A (Mtb) | cytosol | - | WP_003879769.1 | -
ARACHTA | Acyl carrier protein + Arachidyl coenzyme A ⇌ CoA + Eicosanoyl-ACP (n-C20:0) | cytosol | - | - | -
PREPTHS | 14 H+ + 2 Malonyl-CoA + 2 (S)-Methylmalonyl-CoA + 10 NADPH + Eicosanoyl-ACP (n-C20:0) → 2 CO2 + 4 CoA + 5 H2O + 10 NADP+ + Phthiocerol precursor bound ACP | cytosol | - | - | -
PREPHACPH | H2O + Phthiocerol precursor bound ACP → Acyl carrier protein + H+ + Phthiocerol precursor | cytosol | - | - | -
PREPTTA | Acyl carrier protein + Phthiocerol precursor bound coenzyme A ⇌ CoA + Phthiocerol precursor bound ACP | cytosol | - | - | -
FACOALPREPH | ATP + CoA + Phthiocerol precursor → AMP + Diphosphate + Phthiocerol precursor bound coenzyme A | cytosol | - | WP_003879769.1 | -
PHTHDLS | H+ + Phthiocerol precursor → CO2 + Phthiodolone | cytosol | - | - | -
PHTHS | S-Adenosyl-L-methionine + NADPH + Phthiodolone → S-Adenosyl-L-homocysteine + NADP+ + Phthiocerol A | cytosol | - | - | -